Glycolate biosynthesis in Shewanella canadensis

Class: Organic acid metabolism. Proteins placed by automatic annotation (unreviewed entries).

Sub-pathway: glycolate from 2-phosphoglycolate
Step 1 of 1: phosphoglycolate phosphatase (EC 3.1.3.18). Genes: EKG38_23995 (A0A3S0KS06)
  2-phosphoglycolate + H2O = glycolate + phosphate [RHEA:14369]
